Organism: Homo sapiens

Components:
GMPR (GMP reductase 1, UniProt P36959)
GMPR2 (GMP reductase 2, UniProt Q9P2T1)

hu.MAP: huMAP3_05121.1
Evidence: machine learning method evidence used in automatic assertion (ECO:0008004)

Complex: Predicted complex GMPR-GMPR2
Complex Portal accession: CPX-15226